Organism: Helianthus annuus
Source: MapMan bin assignment (PLAZA 5.0)

Genes assigned to this bin (1):
- HanXRQChr08g0211061

MapMan bin: Secondary metabolism > terpenoids > terpene biosynthesis > isopentenyl phosphate kinase
Identifier: 9.1.4.1
Parent bin: Secondary metabolism > terpenoids > terpene biosynthesis
